MapMan bin: Phytohormone action > signalling peptides > NCRP (non-cysteine-rich-peptide) category > phytosulfokine activity > pythosulfokine precursor polypeptide (PSK)
Species: Dioscorea dumetorum
Database: MapMan bin assignment (PLAZA 5.0)
Identifier: 11.10.1.2.1
Parent bin: Phytohormone action > signalling peptides > NCRP (non-cysteine-rich-peptide) category > phytosulfokine activity

Genes assigned to this bin (1):
- DDU097G0001
